Dimethylallyl diphosphate biosynthesis in Candida albicans WO-1

Class: Isoprenoid biosynthesis. Proteins placed by automatic annotation (unreviewed entries).

Sub-pathway: dimethylallyl diphosphate from isopentenyl diphosphate
Step 1 of 1: isopentenyl-diphosphate Delta-isomerase (EC 5.3.3.2). Genes: CAWG_03566 (C4YHL8)
  isopentenyl diphosphate = dimethylallyl diphosphate [RHEA:23284]
